Organism: Enterococcus asini ATCC 700915. Proteins placed by automatic annotation (unreviewed entries).

Member: UTP--glucose-1-phosphate uridylyltransferase (EC 2.7.7.9). Genes: UAS_01425 (R2PR23)
  alpha-D-glucose 1-phosphate + UTP + H(+) = UDP-alpha-D-glucose + diphosphate [RHEA:19889]

Pathway: nucleotide-sugar metabolism (carbohydrate metabolism) in Enterococcus asini ATCC 700915.
